One subsystem of 16bestgem Scytosiphon promiscuus MALE, a genome-scale metabolic model of Scytosiphon promiscuus: 9 reactions and 16 genes.

reaction | equation | compartment | EC | gene rule | PMID
CTP: 2-C-Methyl-D-erythritol 4-phosphate cytidylyltransferase | H+ + 2-C-methyl-D-erythritol 4-phosphate + CTP -> 4-(cytidine 5'-diphospho)-2-C-methyl-D-erythritol + diphosphate | cytosol | - | S_promiscuus_M_contig42_13205_1 | -
ATP: 4-(Cytidine 5'-diphospho)-2-C-methyl-D-erythritol | 4-(cytidine 5'-diphospho)-2-C-methyl-D-erythritol + ATP -> H+ + 2-phospho-4-(cytidine 5'-diphospho)-2-C-methyl-D-erythritol + ADP | cytosol | - | S_promiscuus_M_contig48_14001_1 | -
2-Phospho-4-(cytidine 5'-diphospho)-2-C-methyl-D-erythritol | 2-phospho-4-(cytidine 5'-diphospho)-2-C-methyl-D-erythritol -> 2-C-methyl-D-erythritol-2,4-cyclodiphosphate + CMP | cytosol | - | S_promiscuus_M_contig38_11652_1 | -
(E)-4-hydroxy-3-methylbut-2-en-1-yl-diphosphate:oxidized ferredoxin oxidoreductase | 2-C-methyl-D-erythritol-2,4-cyclodiphosphate + 2 a reduced ferredoxin [iron-sulfur] cluster + H+ -> (E)-4-hydroxy-3-methylbut-2-en-1-yl diphosphate + 2 an oxidized ferredoxin [iron-sulfur] cluster + H2O | cytosol | - | (S_promiscuus_M_contig3_9335_1) or (S_promiscuus_M_contig27_8012_1) or (S_promiscuus_M_contig21_6257_1 and S_promiscuus_M_contig21_6269_1) | -
isopentenyl-diphosphate:NAD(P)+ oxidoreductase | (E)-4-hydroxy-3-methylbut-2-en-1-yl diphosphate + 2 a reduced ferredoxin [iron-sulfur] cluster + 2 H+ -> 3-methylbut-3-en-1-yl diphosphate + 2 an oxidized ferredoxin [iron-sulfur] cluster + H2O | cytosol | - | (S_promiscuus_M_contig3_9335_1) or (S_promiscuus_M_contig3_8996_1) or (S_promiscuus_M_contig38_11592_1) | -
Isopentenyl-diphosphate delta3-delta2-isomerase | 3-methylbut-3-en-1-yl diphosphate <-> prenyl diphosphate | cytosol | - | (S_promiscuus_M_contig14_2999_1) or (S_promiscuus_M_contig28_8329_1) or (S_promiscuus_M_contig10_752_1) | -
dimethyallyl diphosphate:NADP+ oxidoreductase | (E)-4-hydroxy-3-methylbut-2-en-1-yl diphosphate + 2 a reduced ferredoxin [iron-sulfur] cluster + 2 H+ -> prenyl diphosphate + 2 an oxidized ferredoxin [iron-sulfur] cluster + H2O | cytosol | - | (S_promiscuus_M_contig3_9335_1) or (S_promiscuus_M_contig38_11592_1) or (S_promiscuus_M_contig3_8996_1) | -
1-Deoxy-D-xylulose-5-phosphate isomeroreductase | 2-C-methyl-D-erythritol 4-phosphate + NADP+ <-> 1-deoxy-D-xylulose 5-phosphate + NADPH + H+ | cytosol | - | S_promiscuus_M_contig42_13253_1 | -
1-Deoxy-D-xylulose-5-phosphate pyruvate-lyase (carboxylating) | H+ + pyruvate + D-glyceraldehyde 3-phosphate -> 1-deoxy-D-xylulose 5-phosphate + CO2 | cytosol | - | (S_promiscuus_M_contig2_5094_1) or (S_promiscuus_M_contig11_1412_1) or (S_promiscuus_M_contig49_14163_1) | -

Subsystem: methylerythritol phosphate pathway II